Organism: Davidia involucrata
Source: MapMan bin assignment (PLAZA 5.0)

Biosynthesis (21):
Dinv04127, Dinv04131, Dinv11300, Dinv11301, Dinv11592, Dinv14221, Dinv19253, Dinv20616, Dinv24808, Dinv25786, Dinv25787, Dinv27141, Dinv29778, Dinv30199, Dinv30249, Dinv32995, Dinv36633, Dinv38552, Dinv39965, Dinv41604, Dinv43043

Perception and signal transduction (62):
Dinv18190, Dinv40475, Dinv34567, Dinv30128, Dinv36984, Dinv38124, Dinv44617, Dinv11307, Dinv43068, Dinv30533, Dinv41636, Dinv24407, Dinv38007, Dinv38144, Dinv02271, Dinv29040, Dinv18212, Dinv26469, Dinv33293, Dinv36489, Dinv22482, Dinv42420, Dinv36597, Dinv30433, Dinv31190,
Dinv37973, Dinv41246, Dinv18992, Dinv22481, Dinv27119, Dinv26996, Dinv23391, Dinv42721, Dinv10008, Dinv22016, Dinv44889, Dinv41487, Dinv14078, Dinv20300, Dinv30469, Dinv36670, Dinv12604, Dinv32999, Dinv16404, Dinv31594, Dinv44618, Dinv15834, Dinv30269, Dinv25623, Dinv34568,
Dinv29799, Dinv38063, Dinv41484, Dinv27923, Dinv41632, Dinv08637, Dinv38064, Dinv43380, Dinv30845, Dinv01177, Dinv14079, Dinv30638

Conjugation and degradation (19):
Dinv13322, Dinv18569, Dinv19109, Dinv21861, Dinv22228, Dinv26672, Dinv26673, Dinv26674, Dinv26675, Dinv26676, Dinv26677, Dinv28286, Dinv28742, Dinv29563, Dinv29564, Dinv29566, Dinv29567, Dinv29570, Dinv40797

Transport (41):
Dinv33870, Dinv40225, Dinv05638, Dinv07648, Dinv27635, Dinv41535, Dinv36555, Dinv14865, Dinv33719, Dinv02955, Dinv05175, Dinv40223, Dinv33869, Dinv13209, Dinv16200, Dinv28310, Dinv25807, Dinv05890, Dinv22705, Dinv22668, Dinv41202, Dinv21471, Dinv23334, Dinv16114, Dinv00144,
Dinv41125, Dinv15890, Dinv06531, Dinv33984, Dinv34905, Dinv29115, Dinv16932, Dinv07647, Dinv06516, Dinv25372, Dinv40202, Dinv28294, Dinv32202, Dinv44211, Dinv25480, Dinv05147

MapMan bin: Phytohormone action > auxin
Identifier: 11.2
Parent bin: Phytohormone action
Child terms with annotated genes: Phytohormone action > auxin > biosynthesis (21); Phytohormone action > auxin > perception and signal transduction (62); Phytohormone action > auxin > conjugation and degradation (19); Phytohormone action > auxin > transport (41)
